One subsystem of Hypericibacter-adhaerens (paromita98/RECONSTRUCTION-OF-GENOME-SCALE-METABOLIC-MODEL), a genome-scale metabolic model of Hypericibacter adhaerens: 9 reactions and 5 genes.

1. GTP 7,8-8,9-dihydrolase (diphosphate-forming), EC 3.5.4.25
   3 H2O + GTP -> PPi + 3 H+ + Formate + 2,5-Diamino-6-(5'-phosphoribosylamino)-4-pyrimidineone  (cytosol)
   Genes: NZ_CP042582_1_3029837_3028764 or NZ_CP042582_1_5638064_5637552

2. 2,5-Diamino-6-hydroxy-4-(5-phosphoribosylamino)-pyrimidine 2-aminohydrolase, EC 3.5.4.26
   H2O + H+ + 2,5-Diamino-6-(5'-phosphoribosylamino)-4-pyrimidineone -> NH3 + 5-Amino-6--5-phosphoribosylaminouracil  (cytosol)
   Genes: NZ_CP042582_1_3031632_3030559

3. D-ribulose 5-phosphate formate-lyase (L-3,4-dihydroxybutan-2-one 4-phosphate-forming), EC 4.1.99.12
   D-Ribulose5-phosphate -> H+ + Formate + 3-4-dihydroxy-2-butanone4-phosphate  (cytosol)
   Genes: NZ_CP042582_1_3029852_3028767

4. 5-amino-6-(D-ribitylamino)uracil butanedionetransferase, EC 2.5.1.78
   4--1-D-Ribitylamino-5-aminouracil + 3-4-dihydroxy-2-butanone4-phosphate <-> 2 H2O + Phosphate + H+ + 6-7-Dimethyl-8--1-D-ribityllumazine  (cytosol)

5. 6,7-Dimethyl-8-(1-D-ribityl)lumazine:6,7-dimethyl-8-(1-D-ribityl)lumazine 2,3-butanediyltransferase, EC 2.5.1.9
   H+ + 2 6-7-Dimethyl-8--1-D-ribityllumazine -> Riboflavin + 4--1-D-Ribitylamino-5-aminouracil  (cytosol)

6. ATP:riboflavin 5'-phosphotransferase, EC 2.7.1.26
   Riboflavin + ATP -> H+ + ADP + FMN  (cytosol)
   Genes: NZ_CP042582_1_783837_784649

7. ATP:FMN adenylyltransferase, EC 2.7.7.2
   ATP + FMN <-> PPi + FAD  (cytosol)
   Genes: NZ_CP042582_1_783837_784649

8. 2,5-diamino-6-ribitylamino-4(3H)-pyrimidinone 5'-phosphate deaminase, EC 3.5.4.26
   H2O + H+ + 2,5-diamino-6-ribitylamino-4(3H)-pyrimidinone 5'-phosphate -> NH3 + 5-Amino-6--5-phosphoribitylaminouracil  (cytosol)
   Genes: NZ_CP042582_1_3031632_3030559

9. pyrimidine phosphatase, EC 3.1.3.104
   H2O + 5-Amino-6--5-phosphoribitylaminouracil -> Phosphate + 4--1-D-Ribitylamino-5-aminouracil  (cytosol)

Subsystem: flavin biosynthesis III (fungi)